# Taurine and hypotaurine metabolism - Bacillus shivajii
KEGG pathway bshi00430
Organism: Bacillus shivajii (Prokaryotes > Bacteria > Bacilli > Bacillus)
Projected from a reference pathway through KEGG orthologs, so not all of it need apply to this organism.
Only part of this genome's gene assignments is listed here.
Class: Metabolism > Metabolism of other amino acids

Phosphate acetyltransferase-acetate kinase pathway, acetyl-CoA => acetate (module M00579, complete in this genome)
(1) Acetyl-CoA <=> Acetyl phosphate. Acetyl-CoA + Orthophosphate <=> CoA + Acetyl phosphate (R00230, EC 2.3.1.8). Catalysed by phosphate acetyltransferase: pta (LGQ02_20245).
(2) Acetyl phosphate <=> Acetate. ATP + Acetate <=> ADP + Acetyl phosphate (R00315, EC 2.7.2.1). Catalysed by acetate kinase: LGQ02_15720.

Further reactions
L-Glutamate => 2-Oxoglutarate. L-Glutamate + NAD+ + H2O <=> 2-Oxoglutarate + Ammonia + NADH + H+ (R00243, EC 1.4.1.2). Catalysed by glutamate dehydrogenase: LGQ02_08370.
Taurine => 5-L-Glutamyl-taurine. (5-L-Glutamyl)-peptide + Taurine <=> Peptide + 5-L-Glutamyl-taurine (R01687, EC 2.3.2.2). Catalysed by gamma-glutamyltranspeptidase / glutathione hydrolase: ggt (LGQ02_04800), LGQ02_19765.
Taurine + Pyruvate <=> Sulfoacetaldehyde + L-Alanine (R05652, EC 2.6.1.77). Catalysed by taurine-pyruvate aminotransferase: LGQ02_11045.
L-Alanine <=> Pyruvate. L-Alanine + NAD+ + H2O <=> Pyruvate + Ammonia + NADH + H+ (R00396, EC 1.4.1.1). Catalysed by alanine dehydrogenase: ald (LGQ02_11050), ald (LGQ02_11645), ald (LGQ02_14580).

Modules complete in this genome
Phosphate acetyltransferase-acetate kinase pathway, acetyl-CoA => acetate (M00579)
